Fluorobenzoate degradation - Labrys sp. KNU-23
KEGG pathway lne00364
Organism: Labrys sp. KNU-23 (Prokaryotes > Bacteria > Alphaproteobacteria > Labrys)
Genes are placed on KEGG's reference pathway by orthology. The organism may not use every step.
Class: Metabolism > Xenobiotics biodegradation and metabolism

Reactions:
  2-Bromomaleylacetate => 2-Maleylacetate. 2-Bromomaleylacetate + NADH + H+ <=> 2-Maleylacetate + NAD+ + Bromide (R07781, EC 1.3.1.32). Catalysed by maleylacetate reductase: FZC33_07635.
  Bromoxynil => 3,5-Dibromo-4-hydroxybenzamide. Bromoxynil + H2O <=> 3,5-Dibromo-4-hydroxybenzamide (R07780, EC 4.2.1.84). Catalysed by nitrile hydratase subunit alpha: nthA (FZC33_16890); nitrile hydratase subunit beta: nthB (FZC33_17195).
  2-Fluorobenzoate => 2-Fluorocyclohexadiene-cis,cis-1,2-diol-1-carboxylate. 2-Fluorobenzoate + NADH + H+ + Oxygen <=> 2-Fluorocyclohexadiene-cis,cis-1,2-diol-1-carboxylate + NAD+ (R08100, EC 1.14.12.10). Catalysed by benzoate/toluate 1,2-dioxygenase subunit alpha: FZC33_07210; benzoate/toluate 1,2-dioxygenase subunit beta: benB (FZC33_07205); benzoate/toluate 1,2-dioxygenase reductase component: FZC33_07200.
  2-Fluorobenzoate => 6-Fluorocyclohexadiene-cis,cis-1,2-diol-1-carboxylate. 2-Fluorobenzoate + NADH + H+ + Oxygen <=> 6-Fluorocyclohexadiene-cis,cis-1,2-diol-1-carboxylate + NAD+ (R08101, EC 1.14.12.10). Catalysed by benzoate/toluate 1,2-dioxygenase subunit alpha: FZC33_07210; benzoate/toluate 1,2-dioxygenase subunit beta: benB; benzoate/toluate 1,2-dioxygenase reductase component: FZC33_07200.
  3-Fluorocatechol => 2-Fluoro-cis,cis-muconate. 3-Fluorocatechol + Oxygen <=> 2-Fluoro-cis,cis-muconate (R08114, EC 1.13.11.1). Catalysed by catechol 1,2-dioxygenase: catA (FZC33_07215).
  5-Fluoromuconolactone => 2-Maleylacetate. 5-Fluoromuconolactone + H2O <=> 2-Maleylacetate + Hydrofluoric acid (R08120, EC 3.1.1.45). Catalysed by carboxymethylenebutenolidase: FZC33_09430.
  4-Fluorocatechol => 3-Fluoro-cis,cis-muconate. 4-Fluorocatechol + Oxygen <=> 3-Fluoro-cis,cis-muconate (R08115, EC 1.13.11.1). Catalysed by catechol 1,2-dioxygenase: catA.
  3-Fluoro-cis,cis-muconate <=> 4-Fluoromuconolactone (R08116, EC 5.5.1.1). Catalysed by muconate cycloisomerase: FZC33_07225.
  4-Fluoromuconolactone => 2-Maleylacetate. 4-Fluoromuconolactone + H2O <=> 2-Maleylacetate + Hydrofluoric acid (R08121, EC 3.1.1.45). Catalysed by carboxymethylenebutenolidase: FZC33_09430.
  3-Fluorobenzoate => 3-Fluorocyclohexadiene-cis,cis-1,2-diol-1-carboxylate. 3-Fluorobenzoate + NADH + Oxygen + H+ <=> 3-Fluorocyclohexadiene-cis,cis-1,2-diol-1-carboxylate + NAD+ (R08108, EC 1.14.12.10). Catalysed by benzoate/toluate 1,2-dioxygenase subunit alpha: FZC33_07210; benzoate/toluate 1,2-dioxygenase subunit beta: benB; benzoate/toluate 1,2-dioxygenase reductase component: FZC33_07200.
  3-Fluorocyclohexadiene-cis,cis-1,2-diol-1-carboxylate => 3-Fluorocatechol. 3-Fluorocyclohexadiene-cis,cis-1,2-diol-1-carboxylate + NAD+ <=> 3-Fluorocatechol + NADH + CO2 + H+ (R08111, EC 1.3.1.25). Catalysed by dihydroxycyclohexadiene carboxylate dehydrogenase: FZC33_07195.
  3-Fluorobenzoate => 5-Fluorocyclohexadiene-cis,cis-1,2-diol-1-carboxylate. 3-Fluorobenzoate + NADH + H+ + Oxygen <=> 5-Fluorocyclohexadiene-cis,cis-1,2-diol-1-carboxylate + NAD+ (R08109, EC 1.14.12.10). Catalysed by benzoate/toluate 1,2-dioxygenase subunit alpha: FZC33_07210; benzoate/toluate 1,2-dioxygenase subunit beta: benB; benzoate/toluate 1,2-dioxygenase reductase component: FZC33_07200.
  5-Fluorocyclohexadiene-cis,cis-1,2-diol-1-carboxylate => 4-Fluorocatechol. 5-Fluorocyclohexadiene-cis,cis-1,2-diol-1-carboxylate + NAD+ <=> 4-Fluorocatechol + NADH + CO2 + H+ (R08112, EC 1.3.1.25). Catalysed by dihydroxycyclohexadiene carboxylate dehydrogenase: FZC33_07195.
  4-Fluorobenzoate => 4-Fluorocyclohexadiene-cis,cis-1,2-diol-1-carboxylate. 4-Fluorobenzoate + NADH + H+ + Oxygen <=> 4-Fluorocyclohexadiene-cis,cis-1,2-diol-1-carboxylate + NAD+ (R08110, EC 1.14.12.10). Catalysed by benzoate/toluate 1,2-dioxygenase subunit alpha: FZC33_07210; benzoate/toluate 1,2-dioxygenase subunit beta: benB; benzoate/toluate 1,2-dioxygenase reductase component: FZC33_07200.
  4-Fluorocyclohexadiene-cis,cis-1,2-diol-1-carboxylate => 4-Fluorocatechol. 4-Fluorocyclohexadiene-cis,cis-1,2-diol-1-carboxylate + NAD+ <=> 4-Fluorocatechol + NADH + CO2 + H+ (R08113, EC 1.3.1.25). Catalysed by dihydroxycyclohexadiene carboxylate dehydrogenase: FZC33_07195.
